Lysine metabolism in Blautia obeum ATCC 29174
Subsystem of AGORA2 Blautia obeum ATCC 29174, a genome-scale metabolic model of Blautia obeum ATCC 29174, version 2.01. It holds 9 reactions and 9 genes.

1. L,L-diaminopimelate aminotransferase (26DAPLLAT), EC 2.6.1.83
   LL-2,6-Diaminoheptanedioate + 2-Oxoglutarate <-> L-glutamate + Water + proton + 2,3,4,5-Tetrahydrodipicolinate  (cytosol)
   Genes: g.1354.peg.1129
   MetaNetX MNXR33992

2. succinyldiaminopimelate transaminase (SDPTA), EC 2.6.1.17
   2-Oxoglutarate + N-Succinyl-LL-2,6-diaminoheptanedioate <-> L-glutamate + N-Succinyl-2-L-amino-6-oxoheptanedioate  (cytosol)
   Genes: g.1354.peg.760
   MetaNetX MNXR32377

3. Dihydrodipicolinate reductase (NADPH), reversible (DHDPRyr), EC 1.3.1.26
   2,3-Dihydrodipicolinate + proton + Nicotinamide adenine dinucleotide phosphate - reduced <-> Nicotinamide adenine dinucleotide phosphate + 2,3,4,5-Tetrahydrodipicolinate  (cytosol)

4. Lysine biosynthesis AAA pathway 2/AcetylCoA to Lysine (ACCOALYS2)
   N2-Acetyl-L-aminoadipyl-delta-phosphate + Nicotinamide adenine dinucleotide phosphate - reduced -> N2-Acetyl-L-aminoadipate semialdehyde + Nicotinamide adenine dinucleotide phosphate + hydrogenphosphate  (cytosol)
   Genes: g.1354.peg.2749
   MetaNetX MNXR22677

5. diaminopimelate epimerase (DAPE), EC 5.1.1.7
   LL-2,6-Diaminoheptanedioate <-> meso-2,6-Diaminoheptanedioate  (cytosol)
   Genes: g.1354.peg.2528 or g.1354.peg.2665
   MetaNetX MNXR1432

6. diaminopimelate decarboxylase (DAPDC), EC 4.1.1.20
   meso-2,6-Diaminoheptanedioate + proton -> Carbon dioxide + L-lysine  (cytosol)
   Genes: g.1354.peg.1009
   MetaNetX MNXR1430

7. lysine decarboxylase (LYSDC), EC 4.1.1.18
   proton + L-lysine -> 1,5-Diaminopentane + Carbon dioxide  (cytosol)
   Genes: g.1354.peg.228 or g.1354.peg.775 or g.1354.peg.29
   MetaNetX MNXR3346

8. dihydrodipicolinate synthase (DHDPS), EC 4.3.3.7
   L-Aspartate 4-semialdehyde + Pyruvate -> 2,3-Dihydrodipicolinate + 2 Water + proton  (cytosol)
   MetaNetX MNXR1557

9. L-2-Amino-6-oxopimelate conversion to 2,3,4,5-Tetrahydrodipicolinate (spontaneous) (L2A6ODs)
   L-2-Amino-6-oxopimelate -> Water + proton + 2,3,4,5-Tetrahydrodipicolinate  (cytosol)
   MetaNetX MNXR15641

Genes: g.1354.peg.1129, g.1354.peg.2749, g.1354.peg.1009, g.1354.peg.2528, g.1354.peg.2665, g.1354.peg.228, g.1354.peg.775, g.1354.peg.29, g.1354.peg.760